Pentose and glucuronate interconversion in Mycetocola zhadangensis

Class: Carbohydrate metabolism. Proteins placed by automatic annotation (unreviewed entries).

Member: glucuronate isomerase (EC 5.3.1.12). Genes: uxaC (D9V28_01715, A0A3L7J4U6)
  aldehydo-D-galacturonate = keto-D-tagaturonate [RHEA:27702]
  D-glucuronate = D-fructuronate [RHEA:13049]
